EMBL GEMs Acidocella facilis ATCC 35904: Valine, leucine, and isoleucine metabolism
Organism: Acidocella facilis ATCC 35904
18 reactions and 15 genes.
The model file names no subsystems; reactions are grouped by the subsystem or pathway that their identifiers have in BiGG, VMH, KEGG or MetaCyc, so a group may be only a fragment of its pathway.

1. 3-hydroxyisobutyryl-CoA hydrolase (3HBCOAHL), EC 3.1.2.4
   H2O + (S)-3-Hydroxyisobutyryl-CoA -> Coenzyme A + H+ + 3-Hydroxy-2-methylpropanoate  (cytosol)

2. 3-hydroxyisobutyrate dehydrogenase (HIBDkt), EC 1.1.1.35
   Nicotinamide adenine dinucleotide + 3-Hydroxy-2-methylpropanoate -> H+ + Nicotinamide adenine dinucleotide - reduced + (S)-Methylmalonate semialdehyde  (cytosol)
   Genes: WP_026440648.1

3. Acetolactate synthase (ACLS), EC 2.2.1.6
   H+ + 2 Pyruvate -> (S)-2-Acetolactate + CO2  (cytosol)
   Genes: WP_008494920.1 and WP_026439039.1

4. Ketol-acid reductoisomerase (2,3-dihydroxy-3-methylbutanoate) (KARA1), EC 1.1.1.86
   (R)-2,3-Dihydroxy-3-methylbutanoate + Nicotinamide adenine dinucleotide phosphate <-> (S)-2-Acetolactate + H+ + Nicotinamide adenine dinucleotide phosphate - reduced  (cytosol)
   Genes: WP_008494962.1

5. Acyl CoA dehydrogenase  isobutyryl CoA (ACOADH2), EC 1.3.99.2
   O2 + 2 Isobutyryl-CoA -> 2 H2O + 2 2-Methylprop-2-enoyl-CoA  (cytosol)

6. Dihydroxy-acid dehydratase (2,3-dihydroxy-3-methylbutanoate) (DHAD1), EC 4.2.1.9
   (R)-2,3-Dihydroxy-3-methylbutanoate -> 3-Methyl-2-oxobutanoate + H2O  (cytosol)
   Genes: WP_026438853.1 or WP_026440333.1 or WP_026440598.1

7. 2-isopropylmalate synthase (IPPS), EC 2.3.3.13
   3-Methyl-2-oxobutanoate + Acetyl-CoA + H2O -> 3-Carboxy-3-hydroxy-4-methylpentanoate + Coenzyme A + H+  (cytosol)
   Genes: WP_026440235.1

8. 2-isopropylmalate hydratase (IPPMIb), EC 4.2.1.33
   2-Isopropylmaleate + H2O <-> 3-Carboxy-3-hydroxy-4-methylpentanoate  (cytosol)
   Genes: WP_026439757.1 or (WP_008494342.1 and WP_026439757.1)

9. Valine transaminase (VALTA), EC 2.6.1.6
   2-Oxoglutarate + L-Valine <-> 3-Methyl-2-oxobutanoate + L-Glutamate  (cytosol)
   Genes: WP_026439225.1 or WP_051622386.1

10. Isoleucine transaminase (ILETA), EC 2.6.1.42
   2-Oxoglutarate + L-Isoleucine <-> (S)-3-Methyl-2-oxopentanoate + L-Glutamate  (cytosol)
   Genes: WP_026439225.1 or WP_051622386.1

11. Leucine transaminase (LEUTA), EC 2.6.1.67
   2-Oxoglutarate + L-Leucine <-> 4-Methyl-2-oxopentanoate + L-Glutamate  (cytosol)
   Genes: WP_026439225.1 or WP_051622386.1

12. 3-isopropylmalate dehydrogenase (IPMD), EC 1.1.1.85
   3-Carboxy-2-hydroxy-4-methylpentanoate + Nicotinamide adenine dinucleotide -> 3-Carboxy-4-methyl-2-oxopentanoate + H+ + Nicotinamide adenine dinucleotide - reduced  (cytosol)
   Genes: WP_008494341.1

13. 2-Oxo-4-methyl-3-carboxypentanoate decarboxylation (OMCDC), EC 1.1.1.85
   3-Carboxy-4-methyl-2-oxopentanoate + H+ -> 4-Methyl-2-oxopentanoate + CO2  (cytosol)
   Genes: none (spontaneous)

14. 3-isopropylmalate dehydratase (IPPMIa), EC 4.2.1.33
   3-Carboxy-2-hydroxy-4-methylpentanoate <-> 2-Isopropylmaleate + H2O  (cytosol)
   Genes: WP_026439757.1 or (WP_008494342.1 and WP_026439757.1)

15. L-threonine deaminase (THRD_L), EC 4.3.1.19
   L-Threonine -> 2-Oxobutanoate + Ammonium  (cytosol)
   Genes: WP_026439081.1 or WP_026440142.1

16. 2-aceto-2-hydroxybutanoate synthase (ACHBS), EC 2.2.1.6
   2-Oxobutanoate + H+ + Pyruvate -> (S)-2-Aceto-2-hydroxybutanoate + CO2  (cytosol)
   Genes: WP_008494920.1 and WP_026439039.1

17. Ketol-acid reductoisomerase (2-Acetolactate) (KARA2), EC 1.1.1.86
   (S)-2-Aceto-2-hydroxybutanoate + H+ + Nicotinamide adenine dinucleotide phosphate - reduced <-> (R)-2,3-Dihydroxy-3-methylpentanoate + Nicotinamide adenine dinucleotide phosphate  (cytosol)
   Genes: WP_008494962.1

18. Dihydroxy-acid dehydratase (2,3-dihydroxy-3-methylpentanoate) (DHAD2), EC 4.2.1.9
   (R)-2,3-Dihydroxy-3-methylpentanoate -> (S)-3-Methyl-2-oxopentanoate + H2O  (cytosol)
   Genes: WP_026438853.1 or WP_026440333.1 or WP_026440598.1

Genes: WP_008494920.1, WP_026439039.1, WP_026438853.1, WP_026440333.1, WP_026440598.1, WP_026440648.1, WP_026439225.1, WP_051622386.1, WP_008494341.1, WP_026439757.1, WP_008494342.1, WP_026440235.1, WP_008494962.1, WP_026439081.1, WP_026440142.1